Organism: Marinobacterium halophilum. Proteins placed by automatic annotation (unreviewed entries).

Sub-pathway: AMP from IMP
Step 1 of 2: adenylosuccinate synthase (EC 6.3.4.4). Genes: purA (CLV44_102236, A0A2P8F3M6)
  IMP + L-aspartate + GTP = N(6)-(1,2-dicarboxyethyl)-AMP + GDP + phosphate + 2 H(+) [RHEA:15753]
Step 2 of 2: adenylosuccinate lyase (EC 4.3.2.2). Genes: CLV44_11419 (A0A2P8EUA7)
  N(6)-(1,2-dicarboxyethyl)-AMP = fumarate + AMP [RHEA:16853]
  (2S)-2-[5-amino-1-(5-phospho-beta-D-ribosyl)imidazole-4-carboxamido]succinate = 5-amino-1-(5-phospho-beta-D-ribosyl)imidazole-4-carboxamide + fumarate [RHEA:23920]

Pathway: AMP biosynthesis via de novo pathway (purine metabolism) in Marinobacterium halophilum.
